5-phospho-alpha-D-ribose 1-diphosphate biosynthesis in Mediterraneibacter gnavus CC55_001C

Class: Metabolic intermediate biosynthesis. Proteins placed by automatic annotation (unreviewed entries).

Member: phosphopentomutase (EC 5.4.2.7). Genes: deoB (HMPREF1201_01282, A0A829NLM7)
  alpha-D-ribose 1-phosphate = D-ribose 5-phosphate [RHEA:18793]
  2-deoxy-alpha-D-ribose 1-phosphate = 2-deoxy-D-ribose 5-phosphate [RHEA:27658]
